senecionine N-oxide biosynthesis

Organism: Chlamydomonas reinhardtii
Source: ChlamyCyc 9.0 (computationally predicted pathway/genome database)

Reaction steps:
1. senecionine + NADPH + oxygen + 2 H+ => senecionine N-oxide + NADP+ + H2O (EC 1.14.13.101; 1.14.13.101-RXN)
   enzyme: pyrrolizidine alkaloid N-oxygenase, encoded by Cre01.g024250; evidence: computational

Genes (1): Cre01.g024250

Identifier: PWY-6852
Pathway class: Pyrrolizidine Alkaloid Biosynthesis
Evidence: computational

Summary:
Supporting evidence for this pathway in Chlamydomonas reinhardtii: Enzyme(s) that catalyzes one or more of the key reactions in this pathway were predicted in Chlamydomonas reinhardtii.

Summary from MetaCyc:

Plant defenses against herbivores and insects range from morphological modifications to biosynthesis of toxic compounds. Pyrrolizidine alkaloids (PA) are one such group of plant defense compounds that occur in a wide range of plants, but more so in Asteraceae and Boraginaceae. The high toxicity of Senecio species is due to high concentrations of pyrrolizidine alkaloids in the plant tissues. The major product is senecionine N-oxide and the main site of biosynthesis is the roots of the plants [PMID 15466410]. 

A gene duplication of a metabolic enzyme from primary metabolism followed by diversification and further modifications is believed to be the basis for the evolution of these compounds [PMID 15466410]. The underlying biosynthesis of pyrrolizidine alkaloids have been extensively studied in insect species which are known to have recruited these compounds for their own defense. They have also had to develop complex mechanisms to protect themselves from the toxicity of PAs. One of the most common methods of detoxification is by N-oxidation of the pyrrolizidine alkaloids [PMID 20454663]. A gene duplication of pyrrolizidine alkaloid N-oxygenases in adapted Lepidoptera moths is traced back to an ancestral flavin monooxygenase of unknown function [PMID 21288541]. Estigmene acrea is able to sequesters all known pyrrolizidine alkaloids from all major plant families known produce PAs. Insect adaptation strategies include (i) pyrrolizidine alkaloid-specific taste receptors; (ii) detoxification of pyrrolizidine alkaloids by N-oxidation, catalyzed by a specific flavin-dependent monooxygenase; (iii) transfer and maintenance of all types of pyrrolizidine N-oxides through all developmental stages [PMID 15804574].
